Selenocysteinyl-tRNA(Sec) biosynthesis in Melopsittacus undulatus

Class: Aminoacyl-tRNA biosynthesis. Proteins placed by automatic annotation (unreviewed entries).

Sub-pathway: selenocysteinyl-tRNA(Sec) from L-seryl-tRNA(Sec) (archaeal/eukaryal route)
Step 2 of 2: O-phospho-L-seryl-tRNA(Sec):L-selenocysteinyl-tRNA synthase (EC 2.9.1.2). Genes: LOC101868802 (A0A8C6NEM4)
  O-phospho-L-seryl-tRNA(Sec) + selenophosphate + H2O = L-selenocysteinyl-tRNA(Sec) + 2 phosphate [RHEA:25041]
